Glutathione metabolism in Rhizobium etli CFN 42

Class: Sulfur metabolism. Proteins placed by automatic annotation (unreviewed entries).

Member: glutathione gamma-glutamate hydrolase (EC 3.4.19.13); gamma-glutamyltransferase (EC 2.3.2.2). Genes: ggt2 (RHE_CH03536, Q2K4E4)
  glutathione + H2O = L-cysteinylglycine + L-glutamate [RHEA:28807]
  an N-terminal (5-L-glutamyl)-[peptide] + an alpha-amino acid = 5-L-glutamyl amino acid + an N-terminal L-alpha-aminoacyl-[peptide] [RHEA:23904]
  an S-substituted glutathione + H2O = an S-substituted L-cysteinylglycine + L-glutamate [RHEA:59468]
Member: glutathione gamma-glutamate hydrolase (EC 3.4.19.13); gamma-glutamyltransferase (EC 2.3.2.2). Genes: ggt1 (RHE_CH02146, Q2K8A6)
  an S-substituted glutathione + H2O = an S-substituted L-cysteinylglycine + L-glutamate [RHEA:59468]
  an N-terminal (5-L-glutamyl)-[peptide] + an alpha-amino acid = 5-L-glutamyl amino acid + an N-terminal L-alpha-aminoacyl-[peptide] [RHEA:23904]
  glutathione + H2O = L-cysteinylglycine + L-glutamate [RHEA:28807]
